# RNA polymerase - Metabacillus elymi
KEGG pathway meku03020
Organism: Metabacillus elymi (Prokaryotes > Bacteria > Bacilli > Metabacillus)
The steps and any description are KEGG's general ones. This genome's genes are matched to them by orthology.
Class: Genetic Information Processing > Transcription

Genes:
rpoB (HUW50_09870): DNA-directed RNA polymerase subunit beta [K03043; EC 2.7.7.6]
rpoC (HUW50_09875): DNA-directed RNA polymerase subunit beta' [K03046; EC 2.7.7.6]
HUW50_10045: DNA-directed RNA polymerase subunit alpha [K03040; EC 2.7.7.6]
HUW50_19530: DNA-directed RNA polymerase subunit omega [K03060; EC 2.7.7.6]
HUW50_08080: DNA-directed RNA polymerase subunit delta [K03048]
